Lipopolysaccharide biosynthesis in Robertkochia solimangrovi
Subsystem of 2213046.3 (emmamglass/ProbioticsAndWomensHealth), a genome-scale metabolic model of Robertkochia solimangrovi. It holds 15 reactions and 19 genes.
The model file names no subsystems; reactions are grouped by the subsystem or pathway that their identifiers have in BiGG, VMH, KEGG or MetaCyc, so a group may be only a fragment of its pathway.
The model names genes by KEGG entries, such as gaa:HX109_06340. These are probably homologs, not this organism's own genes.

1. Udp-2,3-Diacylglucosamine Pyrophosphatase, EC 3.6.1.54
   H2O + UDP-2,3-bis(3-hydroxytetradecanoyl)glucosamine => 2 H+ + UMP + Lipid X  (cytosol)
   Genes: gaa:HX109_06340 or dori:FH5T_11395

2. Udp-2,3-Bis(3-Hydroxytetradecanoyl)Glucosamine:2,3-Bis-(3-Hydroxytetradecanoyl)-Alpha-D-Glucosaminyl-1-Phosphate 2,3-Bis(3-Hydroxytetradecanoyl)-Glucosaminyltransferase, EC 2.4.1.182
   UDP-2,3-bis(3-hydroxytetradecanoyl)glucosamine + Lipid X <=> Lipid A disaccharide + UDP  (cytosol)
   Genes: bacc:BRDCF_p905 or gaa:HX109_03430

3. Lipid-A 4'-Kinase, EC 2.7.1.130
   Lipid A disaccharide + ATP <=> ADP + H+ + Lipid IV(A)  (cytosol)
   Genes: gaa:HX109_09110

4. Cmp-3-Deoxy-D-Manno-Oct-2-Ulosonate:Lipid Iva 3-Deoxy-D-Manno-Oct-2-Ulosonate Transferase, EC 2.4.99.12
   CMP-KDO + Lipid IV(A) <=> KDO-lipid IV(A) + CMP + H+  (cytosol)
   Genes: gaa:HX109_03890 or hor:Hore_18890

5. Cmp-3-Deoxy-D-Manno-Oct-2-Ulosonate:(Kdo)-Lipid Iva 3-Deoxy-D-Manno-Oct-2-Ulosonate Transferase, EC 2.4.99.13
   KDO-lipid IV(A) + CMP-KDO <=> kdo2-lipid iva + CMP + H+  (cytosol)
   Genes: gaa:HX109_03890 or hor:Hore_18890

6. LAUROYLACYLTRAN-RXN, EC 2.3.1.-, 2.3.1.241
   kdo2-lipid iva + Dodecanoyl-ACP <=> Lauroyl-KDO2-lipid IV(A) + ACP  (cytosol)
   Genes: gaa:HX109_14220

7. Endotoxin Synthesis (myristoyl transferase), EC 2.3.1.-
   kdo2-lipid a + ACP <=> Lauroyl-KDO2-lipid IV(A) + Myristoyl-ACP  (cytosol)
   Genes: btrh:F543_17070

8. (3R)-3-Hydroxymyristoyl-[Acyl-Carrier Protein]:Udp-3-O-[(3R)-3-Hydroxymyristoyl]-Alpha-D-Glucosamine N-Acetyltransferase, EC 2.3.1.191
   UDP-2,3-bis(3-hydroxytetradecanoyl)glucosamine + ACP <=> UDP-3-O-(beta-hydroxymyristoyl)-D-glucosamine + HMA  (cytosol)
   Genes: ccyn:CGC48_11095 or gaa:HX109_14815

9. LpxC deacetylase, EC 3.5.1.108
   H2O + UDP-3-O-(beta-hydroxymyristoyl)-N-acetylglucosamine <=> Acetate + UDP-3-O-(beta-hydroxymyristoyl)-D-glucosamine  (cytosol)
   Genes: bhd:BHYOB78_09730 or gaa:HX109_14810

10. (R)-3-Hydroxytetradecanoly-[Acyl-Carrier-Protein]:Udp-N-Acetyl-Glucosamine 3-O-(3-Hydroxytetradecanoyl)Transferase, EC 2.3.1.129
   UDP-N-acetylglucosamine + H+ + HMA <=> UDP-3-O-(beta-hydroxymyristoyl)-N-acetylglucosamine + ACP  (cytosol)
   Genes: wij:BWZ20_01925

11. 2-Dehydro-3-deoxy-D-octonate-8-phosphate, EC 2.5.1.55, 4.1.2.16
   D-Arabinose5-phosphate + H2O + Phosphoenolpyruvate => 3-Deoxy-D-manno-octulosonate8-phosphate + Phosphate  (cytosol)
   Genes: gaa:HX109_01915

12. 3-Deoxy-Manno-Octulosonate-8-Phosphatase, EC 3.1.3.45
   H2O + 3-Deoxy-D-manno-octulosonate8-phosphate => Phosphate + KDO  (cytosol)
   Genes: gaa:HX109_14280

13. CTP:3-deoxy-D-manno-octulosonate cytidylyltransferase, EC 2.7.7.38
   KDO + CTP => CMP-KDO + PPi + H+  (cytosol)
   Genes: lyj:FKV23_08795 or syi:SB49_02045

14. sedoheptulose 7-phosphate isomerase, EC 5.3.1.28
   Sedoheptulose7-phosphate <=> D-Glycero-D-manno-heptose7-phosphate  (cytosol)
   Genes: pmi:PMT9312_1347

15. D-glycero-alpha-D-manno-heptose 7-phosphate aldose-ketose-isomerase, EC 5.3.1.28
   Sedoheptulose7-phosphate <=> (5R)-5-[(1R)-1-hydroxy-2-(phosphonatooxy)ethyl]-alpha-D-lyxopyranose  (cytosol)
   Genes: pmi:PMT9312_1347

Genes: gaa:HX109_06340, dori:FH5T_11395, gaa:HX109_01915, ccyn:CGC48_11095, gaa:HX109_14815, wij:BWZ20_01925, lyj:FKV23_08795, syi:SB49_02045, gaa:HX109_14220, btrh:F543_17070, gaa:HX109_09110, pmi:PMT9312_1347, bacc:BRDCF_p905, gaa:HX109_03430, bhd:BHYOB78_09730, gaa:HX109_14810, gaa:HX109_03890, hor:Hore_18890, gaa:HX109_14280